thiosulfate disproportionation IV (rhodanese)

Organism: Thellungiella parvula
Source: TparvulaCyc enzyme list, placed on PMN pathways by enzyme name (computationally predicted pathway/genome database)

Reactions in order:
1. thiosulfate + hydrogen cyanide => 2 H+ + sulfite + thiocyanate (EC 2.8.1.1; THIOSULFATE-SULFURTRANSFERASE-RXN; location: periplasm (sensu Gram-negative Bacteria), cytosol)
   enzyme: thiosulfate sulfurtransferase, encoded by TP1G14610, TP5G34280, TP7G33530, TP2G30520, TP2G30650

Genes (5): TP1G14610, TP5G34280, TP7G33530, TP2G30520, TP2G30650

Identifier: PWY-5350
Pathway class: Thiosulfate Disproportionation
Evidence in the reference record: experimental

Summary (from the reference record of this pathway):
Cyanide may be produced in plants during a number of biochemical processes including cyanogenic glucoside degradation and ethylene biosynthesis I (plants) (rev in ). Cyanide is quite toxic and plants need mechanisms to protect themselves from this compound. β-cyanoalanine synthases appear to play a primary role in cyanide detoxification in plants (shown in the cyanide degradation pathway), however, other mechansims, such as the thiosulfanate disproportionation depicted in this pathway, may also be part of the cyanide detoxification process. Although the majority of cyanide may be actively metabolised by plants, cyanide may also contribute to the regulation of several plant processes such as ethylene biosynthesis, nitrate assimiliation, and seed germination. Arabidopsis plants have been shown to have thiosulfate sulfurtransferase activity that increases during the 5th and 6th week of the plant growth period [PMID 17408957]. Several sulfurtransferase enzymes have been shown to accept thiosulfate as a substrate in vitro, including ST1 (3-mercaptopyruvate sulfurtransferase), ST2 (3-mercaptopyruvate sulfurtransferase), and ST16 (sulfurtransferase), however, based on their low activity with this substrate, these are not good candidates for participating in this pathway in vivo [PMID 12482606, 10951223]. However, STR18 shows a high degree of activity in vitro [PMID 12482606] and its expression levels are only detectable in 5 and 6 week-old plants, closely matching the rise in thiosulfate sulfurtransferase activity observed in mature plants [PMID 17408957].
